MapMan bin: Protein modification > lipidation > glycophosphatidylinositol (GPI) anchor addition > GPI transamidase complex > component PIG-T
Species: Chara braunii
Database: MapMan bin assignment (PLAZA 5.0)
Identifier: 18.3.4.2.3
Parent bin: Protein modification > lipidation > glycophosphatidylinositol (GPI) anchor addition > GPI transamidase complex

Genes assigned to this bin (1):
- CBR_g44939
